NAD(+) biosynthesis in Sphingomonas panacis

Class: Cofactor biosynthesis. Proteins placed by automatic annotation (unreviewed entries).

Sub-pathway: iminoaspartate from L-aspartate (oxidase route)
Step 1 of 1: L-aspartate oxidase (EC 1.4.3.16). Genes: AWL63_02595 (A0A1B3ZG97)
  L-aspartate + O2 = iminosuccinate + H2O2 [RHEA:25876]

Sub-pathway: nicotinate D-ribonucleotide from nicotinate
Step 1 of 1: nicotinate phosphoribosyltransferase (EC 6.3.4.21). Genes: pncB (AWL63_11580, A0A1B3ZAQ5)
  5-phospho-alpha-D-ribose 1-diphosphate + nicotinate + ATP + H2O = nicotinate beta-D-ribonucleotide + ADP + phosphate + diphosphate [RHEA:36163]

Sub-pathway: quinolinate from iminoaspartate
Step 1 of 1: quinolinate synthase (EC 2.5.1.72). Genes: nadA (AWL63_07980, A0A1B3Z914)
  iminosuccinate + dihydroxyacetone phosphate = quinolinate + phosphate + 2 H2O + H(+) [RHEA:25888]

Sub-pathway: nicotinate D-ribonucleotide from quinolinate
Step 1 of 1: nicotinate-nucleotide diphosphorylase (carboxylating) (EC 2.4.2.19). Genes: AWL63_08005 (A0A1B3Z930)
  nicotinate beta-D-ribonucleotide + CO2 + diphosphate = quinolinate + 5-phospho-alpha-D-ribose 1-diphosphate + 2 H(+) [RHEA:12733]

Sub-pathway: deamido-NAD(+) from nicotinate D-ribonucleotide
Step 1 of 1: nicotinate-nucleotide adenylyltransferase (EC 2.7.7.18). Genes: nadD (AWL63_06630, A0A1B3Z8E6)
  nicotinate beta-D-ribonucleotide + ATP + H(+) = deamido-NAD(+) + diphosphate [RHEA:22860]

Sub-pathway: NAD(+) from deamido-NAD(+) (L-Gln route)
Step 1 of 1: NAD(+) synthase (glutamine-hydrolyzing) (EC 6.3.5.1). Genes: nadE (AWL63_08645, A0A1B3Z9E8)
  deamido-NAD(+) + L-glutamine + ATP + H2O = L-glutamate + AMP + diphosphate + NAD(+) + H(+) [RHEA:24384]
